A KEGG organism pathway
Organism: Ruminiclostridium herbifermentans (Prokaryotes > Bacteria > Clostridia > Ruminiclostridium)
Genes are placed on KEGG's reference pathway by orthology. The organism may not use every step.

Reactions:
* L-Glutamate => L-Glutamyl 5-phosphate. ATP + L-Glutamate <=> ADP + L-Glutamyl 5-phosphate (R00239, EC 2.7.2.11). Catalysed by glutamate 5-kinase: proB (EHE19_017210).
* L-Glutamyl 5-phosphate => L-Glutamate 5-semialdehyde. L-Glutamate 5-semialdehyde + Orthophosphate + NADP+ <=> L-Glutamyl 5-phosphate + NADPH + H+ (R03313, EC 1.2.1.41). Catalysed by glutamate-5-semialdehyde dehydrogenase: EHE19_005980.

Name of this pathway: Carbapenem biosynthesis - Ruminiclostridium herbifermentans
KEGG pathway rher00332
Class: Metabolism > Biosynthesis of other secondary metabolites

Carbapenems are broad-spectrum beta-lactam antibiotics, which are often considered as the antibiotics of last resort. A naturally occurring carbapenem, thienamycin, was first discovered in Streptomyces cattleya. This diagram shows how a simple carbapenem, carbapenem-3-carboxylate, is synthesized from malonyl-CoA and pyrroline-5-carboxylate. For structurally complex carbapenems, such as thienamycin, olivanic acid, epi-thienamycin and carbapenems of the OA-6129 group, uncertainty remains about the mechanism and timing for the inversion of the C-5 carbapenam bridgehead, the desaturation of the C-2/C-3 bond and the attachment of the C-2 and C-6 side chains.
